AGORA2 Oligella urethralis DSM 7531: genome-scale metabolic model of Oligella urethralis DSM 7531 (version 2.01)
AGORA2 reconstructs the metabolism of human-associated microbes: drafts from KBase/ModelSEED refined with the DEMETER pipeline (Heinken et al. 2023, PMID 36658342).

The model has 1193 reactions, 1123 metabolites and 533 genes. Metabolites by compartment: cytoplasm 885, extracellular 119, periplasm 119.
Reactions are grouped by the subsystem they have in other AGORA2 strains.

Subsystems (reactions, genes):
- Transport, periplasmatic: 245, 0
- Fatty acid synthesis: 126, 15
- Exchange/demand reaction: 124, 107
- Glycerophospholipid metabolism: 117, 12
- Nucleotide interconversion: 43, 22
- Valine, leucine, and isoleucine metabolism: 32, 26
- Cell wall biosynthesis: 31, 16
- Lipopolysaccharide biosynthesis: 30, 13
- Folate metabolism: 21, 14
- Glycolysis/gluconeogenesis: 20, 22
- Citric acid cycle: 18, 15
- Peptide metabolism: 18, 5
- Terpenoid backbone biosynthesis: 18, 10
- Ubiquinone and other terpenoid-quinone biosynthesis: 16, 7
- Methionine and cysteine metabolism: 15, 12
- Glycine, serine, alanine, and threonine metabolism: 15, 16
- Pyruvate metabolism: 14, 19
- Arginine and proline metabolism: 12, 10
- Phenylalanine metabolism: 12, 13
- NAD metabolism: 12, 9
- Tryptophan metabolism: 11, 12
- Purine synthesis: 11, 10
- Histidine metabolism: 11, 12
- Vitamin B12 metabolism: 10, 4
- CoA synthesis: 10, 8
- Vitamin B2 metabolism: 10, 7
- Respiration: 10, 5
- Vitamin B6 metabolism: 9, 6
- Glutamate metabolism: 9, 7
- Thiamine metabolism: 9, 9
- Pyrimidine synthesis: 9, 16
- Propanoate metabolism: 8, 11
- Pentose phosphate pathway: 8, 9
- Fatty acid oxidation: 8, 7
- Aminosugar metabolism: 8, 10
- Alanine and aspartate metabolism: 8, 8
- Benzoate degradation: 7, 7
- Glutathione metabolism: 7, 9
- Heme synthesis: 7, 6
- Butanoate metabolism: 5, 6
- Glyoxylate and dicarboxylate metabolism: 5, 11
- Urea cycle: 5, 5
- Biotin metabolism: 5, 6
- Pyrimidine catabolism: 5, 4
- Lysine metabolism: 4, 3
- Beta-alanine metabolism: 4, 2
- Cholesterol metabolism: 4, 3
- Sulfur metabolism: 4, 8
- Unassigned: 4, 3
- Nucleotide salvage pathway: 3, 4
- Fructose and mannose metabolism: 3, 3
- Inositol phosphate metabolism: 3, 2
- Nitrogen metabolism: 3, 2
- Tyrosine metabolism: 3, 5
- ROS detoxification: 3, 5
- Purine catabolism: 2, 3
- Drug metabolism: 2, 1
- Nucleotide sugar metabolism: 2, 1
- Galactose metabolism: 2, 3
- tRNA Charging: 2, 2
- Others: 2, 2
- Carbon fixation pathways in prokaryotes: 1, 4
- Pentose and glucuronate interconversions: 1, 1
- Tetrahydrobiopterin metabolism: 1, 2
- Miscellaneous: 1, 1
- Biosynthesis of siderophore group nonribosomal peptides: 1, 1
- Starch and sucrose metabolism: 1, 1
- Oxidative phosphorylation: 1, 1
- Selenoamino acid metabolism: 1, 1
- Reactions with no subsystem: 1, 0